Glyoxylate cycle in Polyangium spumosum

Class: Carbohydrate metabolism. Proteins placed by automatic annotation (unreviewed entries).

Sub-pathway: (S)-malate from isocitrate
Step 2 of 2: malate synthase (EC 2.3.3.9). Genes: aceB (GF068_05145, A0A6N7PR31)
  glyoxylate + acetyl-CoA + H2O = (S)-malate + CoA + H(+) [RHEA:18181]
